A KEGG organism pathway
Organism: Polaromonas sp. JS666 (Prokaryotes > Bacteria > Betaproteobacteria > Polaromonas)
The steps and any description are KEGG's general ones. This genome's genes are matched to them by orthology.

Interactions and regulation (reference wiring, genes placed by orthology):
beta-Lactam antibiotics inhibits Bpro_0780 [mrcA]/Bpro_2329 [mrcA]/Bpro_2084 [mrcA], Bpro_0225 [mrdA], Bpro_1069 [ftsI] and the complex of Bpro_2283 [acrB]/Bpro_2036 [acrB] + Bpro_2035 [acrA]/Bpro_2282 [acrA] + Bpro_1664 [tolC] group (Bpro_1664 [tolC], Bpro_1022 [tolC], Bpro_5561 [tolC], Bpro_2037 [oprM]).
beta-Lactam antibiotics indirectly activates Bpro_0209 [ampG].
Bpro_0209 [ampG] indirectly activates Bpro_3630 [nagZ].

Genes:
Bpro_0209: major facilitator superfamily MFS_1 [K08218]
Bpro_3630: glycoside hydrolase, family 3-like protein [K01207; EC 3.2.1.52]
Bpro_2035: secretion protein HlyD [K03585]
Bpro_2282: secretion protein HlyD [K03585]
Bpro_2283: acriflavin resistance protein [K18138]
Bpro_2036: Hydrophobe/amphiphile efflux-1 HAE1 [K18138]
Bpro_2037: RND efflux system, outer membrane lipoprotein, NodT [K18139]
Bpro_1664: Type I secretion outer membrane protein, TolC [K12340]
Bpro_1022: Type I secretion outer membrane protein, TolC [K12340]
Bpro_5561: outer membrane efflux protein [K12340]
Bpro_0780: Penicillin-binding protein 1A [K05366; EC 2.4.99.28, 3.4.16.4]
Bpro_2329: glycosyl transferase, family 51 [K05366; EC 2.4.99.28, 3.4.16.4]
Bpro_2084: Peptidoglycan glycosyltransferase [K05366; EC 2.4.99.28, 3.4.16.4]
Bpro_0225: cell elongation-specific peptidoglycan D,D-transpeptidase [K05515; EC 3.4.16.4]
Bpro_1069: peptidoglycan synthetase FtsI [K03587; EC 3.4.16.4]

The pathway described above: beta-Lactam resistance - Polaromonas sp. JS666
KEGG pathway pol01501
Class: Human Diseases > Drug resistance: antimicrobial
